Propanoyl-CoA degradation in Flavimaricola marinus

Class: Metabolic intermediate metabolism. Proteins placed by automatic annotation (unreviewed entries).

Sub-pathway: succinyl-CoA from propanoyl-CoA
Step 1 of 3: propionyl-CoA carboxylase (EC 6.4.1.3). Genes: accA1 (LOM8899_02682, A0A238LFS4)
  propanoyl-CoA + hydrogencarbonate + ATP = (S)-methylmalonyl-CoA + ADP + phosphate + H(+) [RHEA:23720]
